DTDP-L-rhamnose biosynthesis in Hyphomicrobium sulfonivorans

Class: Carbohydrate biosynthesis. Proteins placed by automatic annotation (unreviewed entries).

Member: dTDP-4-dehydrorhamnose reductase (EC 1.1.1.133). Genes: APY04_3524 (A0A125NTR3)
  dTDP-beta-L-rhamnose + NADP(+) = dTDP-4-dehydro-beta-L-rhamnose + NADPH + H(+) [RHEA:21796]
